TRNA-queuosine biosynthesis in Pseudomonas deceptionensis

Class: tRNA modification. Proteins placed by automatic annotation (unreviewed entries).

Member: preQ1 synthase (EC 1.7.1.13). Genes: queF (SAMN04489800_2240, A0A0J6GG26)
  7-aminomethyl-7-carbaguanine + 2 NADP(+) = 7-cyano-7-carbaguanine + 2 NADPH + 3 H(+) [RHEA:13409]
Member: tRNA-guanosine(34) preQ1 transglycosylase (EC 2.4.2.29). Genes: tgt (SAMN04489800_1734, A0A1H5KT24)
  7-aminomethyl-7-carbaguanine + guanosine(34) in tRNA = 7-aminomethyl-7-carbaguanosine(34) in tRNA + guanine [RHEA:24104]
Member: S-adenosylmethionine:tRNA ribosyltransferase-isomerase (EC 2.4.99.17). Genes: queA (SAMN04489800_1733, A0A0J6JD28)
  7-aminomethyl-7-carbaguanosine(34) in tRNA + S-adenosyl-L-methionine = epoxyqueuosine(34) in tRNA + adenine + L-methionine + 2 H(+) [RHEA:32155]
Member: epoxyqueuosine reductase (EC 1.17.99.6). Genes: queG (SAMN04489800_0394, A0A0J6GC68)
  epoxyqueuosine(34) in tRNA + AH2 = queuosine(34) in tRNA + A + H2O [RHEA:32159]
